A KEGG organism pathway
Organism: Candidatus Sarcina troglodytae (Prokaryotes > Bacteria > Clostridia > Sarcina)
The steps and any description are KEGG's general ones. This genome's genes are matched to them by orthology.

Reaction sequence 1
1) Uroporphyrinogen III => Precorrin 2. 2 S-Adenosyl-L-methionine + Uroporphyrinogen III <=> 2 S-Adenosyl-L-homocysteine + Precorrin 2 (R03194, EC 2.1.1.107). Catalysed by uroporphyrinogen III methyltransferase / synthase: cobA (HH195_05595).
2) Precorrin 2 => Sirohydrochlorin. Precorrin 2 + NAD+ <=> Sirohydrochlorin + NADH + H+ (R03947, EC 1.3.1.76). Catalysed by precorrin-2 dehydrogenase: HH195_04230.
3) Sirohydrochlorin => Cobalt-sirohydrochlorin. Sirohydrochlorin + Cobalt ion <=> Cobalt-sirohydrochlorin + 2 H+ (R05807, EC 4.99.1.3). Catalysed by sirohydrochlorin cobaltochelatase: HH195_00195, HH195_04240.
4) Cobalt-sirohydrochlorin => Cobalt-factor III. Cobalt-sirohydrochlorin + S-Adenosyl-L-methionine <=> Cobalt-factor III + S-Adenosyl-L-homocysteine (R05808, EC 2.1.1.151). Catalysed by precorrin-2/cobalt-factor-2 C20-methyltransferase: HH195_00225.
5) Cobalt-factor III => Cobalt-precorrin 4. S-Adenosyl-L-methionine + Cobalt-factor III + Reduced acceptor <=> S-Adenosyl-L-homocysteine + Cobalt-precorrin 4 + Acceptor (R11580, EC 2.1.1.272). Catalysed by precorrin-3B C17-methyltransferase / cobalt-factor III methyltransferase: cobJ (HH195_00240).
6) Cobalt-precorrin 4 => Cobalt-precorrin 5A. Cobalt-precorrin 4 + S-Adenosyl-L-methionine <=> Cobalt-precorrin 5A + S-Adenosyl-L-homocysteine (R05810, EC 2.1.1.271). Catalysed by precorrin-4/cobalt-precorrin-4 C11-methyltransferase: cobM (HH195_00230).
7) Cobalt-precorrin 5A => Cobalt-precorrin 5B. Cobalt-precorrin 5A + H2O <=> Cobalt-precorrin 5B + Acetaldehyde (R07772, EC 3.7.1.12). Catalysed by cobalt-precorrin 5A hydrolase: cbiG (HH195_00235).
8) Cobalt-precorrin 5B => Cobalt-precorrin 6. Cobalt-precorrin 5B + S-Adenosyl-L-methionine <=> Cobalt-precorrin 6 + S-Adenosyl-L-homocysteine (R07773, EC 2.1.1.195). Catalysed by cobalt-precorrin-5B (C1)-methyltransferase: cbiD (HH195_00210).
9) Cobalt-precorrin 6 => Cobalt-dihydro-precorrin 6. Cobalt-precorrin 6 + NADH + H+ <=> Cobalt-dihydro-precorrin 6 + NAD+ (R05812, EC 1.3.1.106). Catalysed by precorrin-6A/cobalt-precorrin-6A reductase: HH195_00245.
10) Cobalt-dihydro-precorrin 6 => Cobalt-precorrin 7. Cobalt-dihydro-precorrin 6 + S-Adenosyl-L-methionine <=> Cobalt-precorrin 7 + S-Adenosyl-L-homocysteine + CO2 (R07774, EC 2.1.1.196). Catalysed by cobalt-precorrin-6B (C15)-methyltransferase: cbiT (HH195_00220).
11) Cobalt-precorrin 7 => Cobalt-precorrin 8. Cobalt-precorrin 7 + S-Adenosyl-L-methionine <=> Cobalt-precorrin 8 + S-Adenosyl-L-homocysteine (R07775, EC 2.1.1.289). Catalysed by cobalt-precorrin-7 (C5)-methyltransferase: cbiE (HH195_00215).
12) Cobalt-precorrin 8 <=> Cobyrinate (R05814, EC 5.4.99.60). Catalysed by precorrin-8X/cobalt-precorrin-8 methylmutase: HH195_00205.
13) Cobyrinate => Cob(II)yrinate a,c diamide. Cobyrinate + 2 L-Glutamine + 2 ATP + 2 H2O <=> Cob(II)yrinate a,c diamide + 2 L-Glutamate + 2 ADP + 2 Orthophosphate (R05815, EC 6.3.5.11). Catalysed by cobyrinic acid a,c-diamide synthase: HH195_00200.

Reaction sequence 2
1) Cob(II)yrinate a,c diamide => Adenosyl cobyrinate a,c diamide. 2 ATP + 2 Cob(II)yrinate a,c diamide + [Reduced NADPH---hemoprotein reductase] <=> 2 Triphosphate + 2 Adenosyl cobyrinate a,c diamide + [Oxidized NADPH---hemoprotein reductase] (R12184, EC 2.5.1.17). Catalysed by cob(I)alamin adenosyltransferase: HH195_07830.
2) Adenosyl cobyrinate a,c diamide => Adenosyl cobyrinate hexaamide. Adenosyl cobyrinate a,c diamide + 4 L-Glutamine + 4 ATP + 4 H2O <=> Adenosyl cobyrinate hexaamide + 4 L-Glutamate + 4 Orthophosphate + 4 ADP (R05225, EC 6.3.5.10). Catalysed by adenosylcobyric acid synthase: HH195_00190.
3) Adenosyl cobyrinate hexaamide => Adenosyl cobinamide. ATP + Adenosyl cobyrinate hexaamide + (R)-1-Aminopropan-2-ol <=> ADP + Orthophosphate + Adenosyl cobinamide (R07302, EC 6.3.1.10). Catalysed by adenosylcobinamide-phosphate synthase: cobD (HH195_00175).
4) Adenosyl cobinamide => Adenosyl cobinamide phosphate. Adenosyl cobinamide + ATP <=> Adenosyl cobinamide phosphate + ADP (R05221, EC 2.7.1.156). Catalysed by adenosylcobinamide kinase / adenosylcobinamide-phosphate guanylyltransferase: HH195_00155. Alternatively: Adenosyl cobinamide + GTP <=> Adenosyl cobinamide phosphate + GDP (R06558, EC 2.7.1.156). Catalysed by adenosylcobinamide kinase / adenosylcobinamide-phosphate guanylyltransferase: HH195_00155.
* Alternative to steps 3-4: Adenosyl cobyrinate hexaamide => Adenosyl cobinamide phosphate. Adenosyl cobyrinate hexaamide + D-1-Aminopropan-2-ol O-phosphate + ATP <=> Adenosyl cobinamide phosphate + ADP + Orthophosphate (R06529, EC 6.3.1.10). Catalysed by adenosylcobinamide-phosphate synthase: cobD.
5) Adenosyl cobinamide phosphate => Adenosine-GDP-cobinamide. Adenosyl cobinamide phosphate + GTP <=> Adenosine-GDP-cobinamide + Diphosphate (R05222, EC 2.7.7.62). Catalysed by adenosylcobinamide kinase / adenosylcobinamide-phosphate guanylyltransferase: HH195_00155.
6) New starting compound: Dimethylbenzimidazole => N1-(5-Phospho-alpha-D-ribosyl)-5,6-dimethylbenzimidazole. Nicotinate D-ribonucleotide + Dimethylbenzimidazole <=> Nicotinate + N1-(5-Phospho-alpha-D-ribosyl)-5,6-dimethylbenzimidazole + H+ (R04148, EC 2.4.2.21). Catalysed by nicotinate-nucleotide--dimethylbenzimidazole phosphoribosyltransferase: cobT (HH195_00150).
7) N1-(5-Phospho-alpha-D-ribosyl)-5,6-dimethylbenzimidazole => alpha-Ribazole. N1-(5-Phospho-alpha-D-ribosyl)-5,6-dimethylbenzimidazole + H2O <=> alpha-Ribazole + Orthophosphate (R04594, EC 3.1.3.73). Catalysed by alpha-ribazole phosphatase: HH195_00170.
8) Adenosine-GDP-cobinamide + alpha-Ribazole => Cobamide coenzyme. Cobamide coenzyme + GMP <=> Adenosine-GDP-cobinamide + alpha-Ribazole (R05223, EC 2.7.8.26). Catalysed by adenosylcobinamide-GDP ribazoletransferase: HH195_00160.

Reaction sequence 3 (genes listed for only part of it)
1) L-Glutamyl-tRNA(Glu) => (S)-4-Amino-5-oxopentanoate. L-Glutamyl-tRNA(Glu) + NADPH + H+ <=> (S)-4-Amino-5-oxopentanoate + tRNA(Glu) + NADP+ (R04109, EC 1.2.1.70). Catalysed by glutamyl-tRNA reductase: HH195_05605.
2) (S)-4-Amino-5-oxopentanoate => 5-Aminolevulinate. 5-Aminolevulinate <=> (S)-4-Amino-5-oxopentanoate (R02272, EC 5.4.3.8). Catalysed by glutamate-1-semialdehyde 2,1-aminomutase: hemL (HH195_04235).
3) 5-Aminolevulinate => Porphobilinogen. 2 5-Aminolevulinate <=> Porphobilinogen + 2 H2O (R00036, EC 4.2.1.24). Catalysed by porphobilinogen synthase: hemB (HH195_05590).
4) Porphobilinogen => Hydroxymethylbilane. 4 Porphobilinogen + H2O <=> Hydroxymethylbilane + 4 Ammonia (R00084, EC 2.5.1.61). Catalysed by hydroxymethylbilane synthase: hemC (HH195_05600).
5) Hydroxymethylbilane => Uroporphyrinogen III. Hydroxymethylbilane <=> Uroporphyrinogen III + H2O (R03165, EC 4.2.1.75). Catalysed by uroporphyrinogen III methyltransferase / synthase: cobA.
6) Uroporphyrinogen III => Precorrin 2. Reaction R03194 (cobA), as in step 1 of reaction sequence 1.
7) Precorrin 2 => Sirohydrochlorin. Reaction R03947 (HH195_04230), as in step 2 of reaction sequence 1.
8) Sirohydrochlorin => Siroheme. Reaction R02864. No gene is listed for this step.

Reaction sequence 4 (genes listed for only part of it)
1) Uroporphyrinogen III => Precorrin 2. Reaction R03194 (cobA), as in step 1 of reaction sequence 1.
2) Precorrin 2 => Precorrin 3A. S-Adenosyl-L-methionine + Precorrin 2 <=> S-Adenosyl-L-homocysteine + Precorrin 3A + H+ (R03948, EC 2.1.1.130). Catalysed by precorrin-2/cobalt-factor-2 C20-methyltransferase: HH195_00225.
3) Precorrin 3A => Precorrin 3B. Reaction R05217. No gene is listed for this step.
4) Precorrin 3B => Precorrin 4. S-Adenosyl-L-methionine + Precorrin 3B <=> S-Adenosyl-L-homocysteine + Precorrin 4 (R05180, EC 2.1.1.131). Catalysed by precorrin-3B C17-methyltransferase / cobalt-factor III methyltransferase: cobJ.
5) Precorrin 4 => Precorrin 5. S-Adenosyl-L-methionine + Precorrin 4 <=> S-Adenosyl-L-homocysteine + Precorrin 5 (R05181, EC 2.1.1.133). Catalysed by precorrin-4/cobalt-precorrin-4 C11-methyltransferase: cobM.
6) Precorrin 5 => Precorrin 6X. Reaction R05219. No gene is listed for this step.
7) Precorrin 6X => Precorrin 6Y. Precorrin 6Y + NADP+ <=> Precorrin 6X + NADPH + H+ (R05150, EC 1.3.1.54). Catalysed by precorrin-6A/cobalt-precorrin-6A reductase: HH195_00245.
8) Precorrin 6Y => Precorrin 8X. Reaction R05149. No gene is listed for this step.
9) Precorrin 8X <=> Hydrogenobyrinate (R05177, EC 5.4.99.61). Catalysed by precorrin-8X/cobalt-precorrin-8 methylmutase: HH195_00205.
10) Hydrogenobyrinate => Hydrogenobyrinate a,c diamide. Hydrogenobyrinate + 2 L-Glutamine + 2 ATP + 2 H2O <=> Hydrogenobyrinate a,c diamide + 2 Orthophosphate + 2 L-Glutamate + 2 ADP (R05224, EC 6.3.5.9). Catalysed by cobyrinic acid a,c-diamide synthase: HH195_00200.
11) Hydrogenobyrinate a,c diamide => Cob(II)yrinate a,c diamide. Reaction R05227. No gene is listed for this step.

Further reactions
* Cob(I)yrinate a,c diamide => Adenosyl cobyrinate a,c diamide. Cob(I)yrinate a,c diamide + ATP <=> Adenosyl cobyrinate a,c diamide + Triphosphate (R05220, EC 2.5.1.17). Catalysed by cob(I)alamin adenosyltransferase: HH195_07830.
* Cob(I)alamin => Cobamide coenzyme. ATP + Cob(I)alamin <=> Triphosphate + Cobamide coenzyme (R01492, EC 2.5.1.17). Catalysed by cob(I)alamin adenosyltransferase: HH195_07830.
* L-Threonine O-3-phosphate => D-1-Aminopropan-2-ol O-phosphate. L-Threonine O-3-phosphate <=> D-1-Aminopropan-2-ol O-phosphate + CO2 (R06530, EC 4.1.1.81). Catalysed by threonine-phosphate decarboxylase: HH195_00180, HH195_05910.
* Cobinamide => Adenosyl cobinamide. ATP + Cobinamide <=> Triphosphate + Adenosyl cobinamide (R07268, EC 2.5.1.17). Catalysed by cob(I)alamin adenosyltransferase: HH195_07830.

The pathway described above: Porphyrin metabolism - Candidatus Sarcina troglodytae
KEGG pathway sarj00860
Class: Metabolism > Metabolism of cofactors and vitamins

Modules complete in this genome
* Cobalamin biosynthesis, cobyrinate a,c-diamide => cobalamin (M00122)
* Cobalamin biosynthesis, anaerobic, uroporphyrinogen III => sirohydrochlorin => cobyrinate a,c-diamide (M00924)
